Proline degradation in Oceanobacillus iheyensis HTE831

Genome GCF_000011245.1 (Bacilli); 2 of 2 orthologous groups present.

- AdhE, Succinate-semialdehyde dehydrogenase (COG1012; EC 1.2.1.16): OB_RS01305 (WP_041544068.1, 475 aa), OB_RS02640 (WP_011064891.1, 490 aa), OB_RS02680 (WP_011064896.1, 484 aa), OB_RS04370 (WP_011065222.1, 486 aa), OB_RS04590 (WP_011065267.1, 497 aa), OB_RS07060 (WP_011065755.1, 515 aa), OB_RS09550 (WP_011066253.1, 459 aa), OB_RS11550 (WP_011066639.1, 462 aa), OB_RS13000 (WP_011066927.1, 506 aa), OB_RS13845 (WP_011067101.1, 486 aa), OB_RS13975 (WP_011067130.1, 486 aa), OB_RS14510 (WP_011067237.1, 486 aa), OB_RS14625 (WP_011067260.1, 472 aa), OB_RS14655 (WP_011067266.1, 507 aa), OB_RS16505 (WP_011067635.1, 475 aa)
  (1) succinate semialdehyde + NADP(+) + H2O = succinate + NADPH + 2 H(+). (2) succinate semialdehyde + NAD(+) + H2O = succinate + NADH + 2 H(+)
- PutA, Proline dehydrogenase (COG0506; EC 1.5.5.2): OB_RS07065 (WP_011065756.1, 332 aa)
  L-proline + a quinone = (S)-1-pyrroline-5-carboxylate + a quinol + H(+)
